L-leucine degradation in Cyprinus carpio carpio

Class: Amino-acid degradation. Proteins placed by automatic annotation (unreviewed entries).

Sub-pathway: (S)-3-hydroxy-3-methylglutaryl-CoA from 3-isovaleryl-CoA
Step 2 of 3: methylcrotonoyl-CoA carboxylase (EC 6.4.1.4). Genes: ENSCCRG00000014989.2 (A0A8C1EF69)
  3-methylbut-2-enoyl-CoA + hydrogencarbonate + ATP = 3-methyl-(2E)-glutaconyl-CoA + ADP + phosphate + H(+) [RHEA:13589]
